Organism: Leptomonas pyrrhocoris. Proteins placed by automatic annotation (unreviewed entries).

Sub-pathway: glutathione from L-cysteine and L-glutamate
Step 1 of 2: glutamate--cysteine ligase (EC 6.3.2.2). Genes: ABB37_06283 (A0A0M9FYP3)
  L-cysteine + L-glutamate + ATP = gamma-L-glutamyl-L-cysteine + ADP + phosphate + H(+) [RHEA:13285]
Step 2 of 2: glutathione synthase (EC 6.3.2.3). Genes: ABB37_07176 (A0A0N0DTE4)
  gamma-L-glutamyl-L-cysteine + glycine + ATP = glutathione + ADP + phosphate + H(+) [RHEA:13557]

Pathway: glutathione biosynthesis (sulfur metabolism) in Leptomonas pyrrhocoris.
